Organism: Aquirhabdus parva. Proteins placed by automatic annotation (unreviewed entries).

Sub-pathway: KDO(2)-lipid A from CMP-3-deoxy-D-manno-octulosonate and lipid IV(A)
Step 3 of 4: Kdo2-lipid IVA acyltransferase (EC 2.3.1.241). Genes: lpxL (HYN46_03385, A0A345PB44)
  an alpha-Kdo-(2->4)-alpha-Kdo-(2->6)-lipid IVA + a fatty acyl-[ACP] = an alpha-Kdo-(2->4)-alpha-Kdo-(2->6)-(acyl)-lipid IVA + holo-[ACP] [RHEA:69396]

Not placed at a step:
Other members. Genes: acpP (HYN46_03935, A0A345P472)

Pathway: KDO(2)-lipid A biosynthesis (glycolipid biosynthesis) in Aquirhabdus parva.
